Pathway: Starch and sucrose metabolism - Thiomonas intermedia
KEGG pathway tin00500
Organism: Thiomonas intermedia (Prokaryotes > Bacteria > Betaproteobacteria > Thiomonas)
The steps and any description are KEGG's general ones. This genome's genes are matched to them by orthology.
Class: Metabolism > Carbohydrate metabolism

[Glycogen biosynthesis, glucose-1P => glycogen/starch (module M00854, complete in this genome)]
1. D-Glucose 1-phosphate => UDP-glucose. UTP + D-Glucose 1-phosphate <=> Diphosphate + UDP-glucose (R00289, EC 2.7.7.9). Catalysed by UTP--glucose-1-phosphate uridylyltransferase: Tint_1803.
2. UDP-glucose => Amylose. Reaction R00292. No gene is listed for this step.
3. From the substrate of step 1: D-Glucose 1-phosphate => ADP-glucose. ATP + D-Glucose 1-phosphate <=> Diphosphate + ADP-glucose (R00948, EC 2.7.7.27). Catalysed by glucose-1-phosphate adenylyltransferase: Tint_1094.
4. ADP-glucose => Amylose. ADP-glucose + Amylose <=> ADP + Amylose (R02421, EC 2.4.1.21). Catalysed by starch synthase: Tint_1093.
5. Amylose <=> Starch (R02110, EC 2.4.1.18). Catalysed by 1,4-alpha-glucan branching enzyme: Tint_1097.

[Glycogen degradation, glycogen => glucose-6P (module M00855, complete in this genome)]
1. Starch => D-Glucose 1-phosphate. Starch + Orthophosphate <=> Amylose + D-Glucose 1-phosphate (R02111, EC 2.4.1.1). Catalysed by glycogen phosphorylase: Tint_1092; 4-alpha-glucanotransferase: Tint_1098; glycogen debranching enzyme: Tint_1096.
2. D-Glucose 1-phosphate <=> D-Glucose 6-phosphate (R08639, EC 5.4.2.2). Catalysed by phosphoglucomutase: Tint_1095; phosphomannomutase / phosphoglucomutase: Tint_0945.

[Further reactions]
  D-Glucose => D-Glucose 6-phosphate. ATP + D-Glucose <=> ADP + D-Glucose 6-phosphate (R00299, EC 2.7.1.2). Catalysed by glucokinase: Tint_0007.
  D-Glucose 6-phosphate <=> D-Fructose 6-phosphate (R00771, EC 5.3.1.9). Catalysed by glucose-6-phosphate isomerase: Tint_1091.
  Cellulose => Cellodextrin. Cellulose + H2O <=> Cellulose + Cellodextrin (R11307, EC 3.2.1.4). Catalysed by endoglucanase: Tint_1929.
  Cellodextrin <=> Cellobiose (R11308, EC 3.2.1.4). Catalysed by endoglucanase: Tint_1929.
  Maltose => D-Glucose + Amylose. Amylose + n D-Glucose <=> n Maltose (R05196, EC 2.4.1.25). Catalysed by 4-alpha-glucanotransferase: Tint_1098.
  Sucrose 6'-phosphate => Sucrose. Sucrose 6'-phosphate + H2O <=> Sucrose + Orthophosphate (R00805, EC 3.1.3.24). Catalysed by sucrose-6-phosphatase: Tint_2684.
  D-Fructose => D-Fructose 6-phosphate. ATP + D-Fructose <=> ADP + D-Fructose 6-phosphate (R00760, EC 2.7.1.4). Catalysed by fructokinase: Tint_1496.

[Modules complete in this genome]
  Glycogen degradation, glycogen => glucose-6P (M00855)
  Glycogen biosynthesis, glucose-1P => glycogen/starch (M00854)
